A KEGG organism pathway
Organism: Streptococcus orisratti subsp. futianensis FT1-55
Genes are placed on KEGG's reference pathway by orthology. The organism may not use every step.
Only part of this genome's gene assignments is listed here.

Reactions:
* Enzyme N6-(dihydrolipoyl)lysine <=> Enzyme N6-(lipoyl)lysine. Enzyme N6-(dihydrolipoyl)lysine + NAD+ <=> Enzyme N6-(lipoyl)lysine + NADH + H+ (R07618, EC 1.8.1.4). Catalysed by dihydrolipoyl dehydrogenase: lpdA (ACOX92_10790).
* Phosphoenolpyruvate => Pyruvate. ATP + Pyruvate <=> ADP + Phosphoenolpyruvate (R00200, EC 2.7.1.40). Catalysed by pyruvate kinase: pyk (ACOX92_07340).
* Acetyl-CoA => Malonyl-CoA. ATP + Acetyl-CoA + HCO3- <=> ADP + Orthophosphate + Malonyl-CoA (R00742, EC 6.4.1.2). Catalysed by acetyl-CoA carboxylase carboxyl transferase subunit beta: accD (ACOX92_08850).
* Phosphoenolpyruvate => Pyruvate. Nucleoside triphosphate + Pyruvate <=> NDP + Phosphoenolpyruvate (R02320, EC 2.7.1.40). Catalysed by pyruvate kinase: pyk.
* Acetaldehyde <=> Acetyl-CoA. Acetaldehyde + CoA + NAD+ <=> Acetyl-CoA + NADH + H+ (R00228, EC 1.2.1.10). Catalysed by acetaldehyde dehydrogenase / alcohol dehydrogenase: adhE (ACOX92_08150).
* Ethanol <=> Acetaldehyde. Ethanol + NAD+ <=> Acetaldehyde + NADH + H+ (R00754, EC 1.1.1.1). Catalysed by acetaldehyde dehydrogenase / alcohol dehydrogenase: adhE.

The pathway described above: Pyruvate metabolism - Streptococcus orisratti subsp. futianensis FT1-55
KEGG pathway sori00620
Class: Metabolism > Carbohydrate metabolism
